Protoporphyrin-IX biosynthesis in Gordonibacter pamelaeae 7-10-1-b

Class: Porphyrin-containing compound metabolism. Proteins placed by automatic annotation (unreviewed entries).

Sub-pathway: 5-aminolevulinate from L-glutamyl-tRNA(Glu)
Step 1 of 2: glutamyl-tRNA reductase (EC 1.2.1.70). Genes: hemA (GPA_16600, D6E8W8)
  (S)-4-amino-5-oxopentanoate + tRNA(Glu) + NADP(+) = L-glutamyl-tRNA(Glu) + NADPH + H(+) [RHEA:12344]
Step 2 of 2: glutamate-1-semialdehyde 2,1-aminomutase (EC 5.4.3.8). Genes: hemL (GPA_16640, D6E8X0)
  (S)-4-amino-5-oxopentanoate = 5-aminolevulinate [RHEA:14265]

Sub-pathway: coproporphyrinogen-III from 5-aminolevulinate
Step 1 of 4: porphobilinogen synthase (EC 4.2.1.24). Genes: GPA_16630 (D6E8W9)
  2 5-aminolevulinate = porphobilinogen + 2 H2O + H(+) [RHEA:24064]
